Target: CRLF1
Organism: Homo sapiens
Evidence: text mining, prediction, high-throughput screens or automatic expansion of pathway diagrams; not curated as such by hand
Identifier: O75462
Protein name: Cytokine receptor-like factor 1

Text-mined or predicted regulation:
1. Transcription factors without a cited paper, each regulates transcription of CRLF1: CTCF, EGR1, FOS, FOXP1, HNF4A, TFAP2C [PAZAR, DoRothEA confidence D]; E2F6, EP300, MAX, MYC, NFYA, NFYB, SP2, USF1 [ENCODE-distal]; PRDM14, ZBTB7A [ReMap, DoRothEA confidence D]; SUZ12 [ENCODE-proximal]